Target: Vcpip1
Organism: Mus musculus (translated from human by orthology)
Identifier: Q8CDG3
Protein name: Deubiquitinating protein VCPIP1

Regulation collected from pathway and interaction resources:
1. Phosphorylation at Ser130 by Cdk1 [PhosphoSite, REACH, RLIMS-P, Reactome; PMID 25904330]
2. Phosphorylation at Thr760 by Cdk1 [PhosphoSite, REACH, SIGNOR, Sparser; PMID 23500464]
3. Phosphorylation at Ser767 by Cdk1 [PhosphoSite, REACH, RLIMS-P, SIGNOR, Sparser; PMID 23500464]